Alternate Carbon Metabolism in Methylobacterium nodulans ORS 2060
Subsystem of EMBL GEMs Methylobacterium nodulans ORS 2060, a genome-scale metabolic model of Methylobacterium nodulans ORS 2060. It holds 114 reactions and 123 genes.
The model file names no subsystems; reactions are grouped by the subsystem or pathway that their identifiers have in BiGG, VMH, KEGG or MetaCyc, so a group may be only a fragment of its pathway.

1. 2hh24dd hydratase
   H2O + 2-Hydroxyhepta-2-4-dienedioate => 2,4-Dihydroxyhept-2-enedioate  (cytosol)
   Genes: WP_015934245.1

2. 2,4-dihydroxyhept-2-ene-1,7-dioic acid aldolase, EC 4.1.2.52
   2,4-Dihydroxyhept-2-enedioate => Pyruvate + Succinic semialdehyde  (cytosol)
   Genes: WP_015934244.1 or (WP_015928525.1 and WP_015934244.1) or (WP_015933398.1 and WP_015934244.1)

3. 2-dehydro-3-deoxy-6-phosphogalactonate aldolase, EC 4.1.2.55
   2-Dehydro-3-deoxy-D-galactonate 6-phosphate <=> Glyceraldehyde 3-phosphate + Pyruvate  (cytosol)
   Genes: WP_043751877.1

4. Methylisocitrate lyase, EC 4.1.3.30
   Methylisocitrate <=> Pyruvate + Succinate  (cytosol)
   Genes: WP_012631160.1

5. 3-hydroxycinnamate hydroxylase, EC 1.14.13.127
   3-hydroxycinnamic acid + H+ + NADH + O2 => 2,3-dihydroxicinnamic acid + H2O + NAD+  (cytosol)
   Genes: WP_015927897.1

6. 2,3-dihydroxycinnamate 1,2-dioxygenase, EC 1.13.11.16
   2,3-dihydroxicinnamic acid + O2 => H+ + 2-hydroxy-6-ketononatrienedioate  (cytosol)

7. 2-hydroxy-6-ketononotrienedioate hydrolase, EC 3.7.1.14
   H2O + 2-hydroxy-6-ketononatrienedioate => Fumarate + H+ + 2-Oxopent-4-enoate  (cytosol)
   Genes: WP_015929353.1 or WP_015933112.1

8. 2-oxopent-4-enoate hydratase, EC 4.2.1.80
   H2O + 2-Oxopent-4-enoate => 4-Hydroxy-2-oxopentanoate  (cytosol)
   Genes: WP_012634391.1 or WP_015926958.1 or WP_015934245.1

9. 4-hydroxy-2-oxopentanoate aldolase, EC 4.1.3.39
   4-Hydroxy-2-oxopentanoate => Acetaldehyde + Pyruvate  (cytosol)

10. Aldehyde dehydrogenase (acetaldehyde, NAD), EC 1.2.1.5
   Acetaldehyde + H2O + NAD+ => Acetate + 2 H+ + NADH  (cytosol)
   Genes: WP_015929534.1 or WP_015933116.1 or WP_015933849.1 or WP_015934126.1

11. Aldehyde dehydrogenase (acetaldehyde, NADP), EC 1.2.1.5
   Acetaldehyde + H2O + NADP+ => Acetate + 2 H+ + NADPH  (cytosol)
   Genes: WP_015929534.1 or WP_015933849.1

12. 5-dehydro-D-gluconate reductase, EC 1.1.1.69
   5-Dehydro-D-gluconate + H+ + NADPH <=> D-Gluconate + NADP+  (cytosol)
   Genes: WP_050783561.1

13. Arabinose-5-phosphate isomerase, EC 5.3.1.13
   D-Ribulose 5-phosphate <=> D-Arabinose 5-phosphate  (cytosol)
   Genes: WP_015927949.1

14. N-acetylmuramate 6-phosphate hydrolase, EC 4.2.1.126
   N-acetylmuramate 6-phosphate + H2O => N-Acetyl-D-glucosamine 6-phosphate + D-Lactate  (cytosol)
   Genes: WP_015928287.1

15. N-acetylglucosamine-6-phosphate deacetylase, EC 3.5.1.25
   N-Acetyl-D-glucosamine 6-phosphate + H2O => Acetate + D-Glucosamine 6-phosphate  (cytosol)
   Genes: WP_015928285.1

16. Alcohol dehydrogenase (methanol), EC 1.1.1.244
   Methanol + NAD+ <=> Formaldehyde + H+ + NADH  (cytosol)
   Genes: WP_012634352.1

17. Alcohol dehydrogenase (glycerol), EC 1.1.1.72
   D-Glyceraldehyde + H+ + NADH <=> Glycerol + NAD+  (cytosol)
   Genes: WP_012634352.1 or WP_015932796.1

18. Glycerol dehydrogenase, EC 1.1.1.6
   Glycerol + NAD+ => Dihydroxyacetone + H+ + NADH  (cytosol)
   Genes: WP_015932103.1

19. Glycerol kinase, EC 2.7.1.30
   ATP + Glycerol => ADP + Glycerol 3-phosphate + H+  (cytosol)
   Genes: WP_015927936.1

20. Glycerol-3-phosphate dehydrogenase (NADP), EC 1.1.1.94
   Glycerol 3-phosphate + NADP+ <=> Dihydroxyacetone phosphate + H+ + NADPH  (cytosol)
   Genes: WP_015930971.1

21. Alcohol dehydrogenase (butanol), EC 1.1.1, 1.1.1.-
   NAD+ + Butanol <=> Butanal + H+ + NADH  (cytosol)
   Genes: WP_012634352.1

22. Aldehyde dehydrogenase (butanal, NAD)
   Butanal + H2O + NAD+ => Butyrate (n-C4:0) + 2 H+ + NADH  (cytosol)
   Genes: WP_015933116.1

23. Acetyl-CoA:butyrate-CoA transferase, EC 2.8.3.8
   Acetyl-CoA + Butyrate (n-C4:0) => Acetate + Butanoyl-CoA  (cytosol)
   Genes: WP_015928936.1 and WP_043748485.1

24. Aldehyde dehydrogenase (propanal, NADP)
   H2O + NADP+ + Propanal => 2 H+ + NADPH + Propionate (n-C3:0)  (cytosol)
   Genes: WP_015933849.1

25. Acetate-CoA ligase (ADP-forming), EC 6.2.1.13
   ATP + CoA + Propionate (n-C3:0) => ADP + Phosphate + Propanoyl-CoA  (cytosol)
   Genes: WP_015931280.1

26. 2-methylcitrate synthase, EC 2.3.3.5
   H2O + Oxaloacetate + Propanoyl-CoA => 2-Methylcitrate + CoA + H+  (cytosol)

27. 2-methylcitrate dehydratase, EC 4.2.1.79
   2-Methylcitrate => Cis-2-Methylaconitate + H2O  (cytosol)

28. 2-methylisocitrate dehydratase, EC 4.2.1.99
   Cis-2-Methylaconitate + H2O <=> Methylisocitrate  (cytosol)
   Genes: WP_015926933.1 or WP_015929402.1

29. Pyruvate synthase
   2-Oxobutanoate + CoA + Ferredoxin (oxidized form 4:2) <=> CO2 + H+ + Propanoyl-CoA + Ferredoxin (reduced form 4:2)  (cytosol)

30. 4-methyl-2-oxopentaoate dehydrogenase (ferredoxin)
   4-Methyl-2-oxopentanoate + CoA + Ferredoxin (oxidized form 4:2) <=> CO2 + H+ + Isovaleryl-CoA + Ferredoxin (reduced form 4:2)  (cytosol)

31. Phosphate acetyltransferase, EC 2.3.1.8
   Phosphate + Propanoyl-CoA => CoA + Propanoyl phosphate  (cytosol)

32. Propionate kinase, EC 2.7.2.15
   ADP + Propanoyl phosphate <=> ATP + Propionate (n-C3:0)  (cytosol)
   Genes: WP_015926977.1 or WP_015927161.1 or WP_015933218.1

33. Allantoate amidohydrolase, EC 3.5.3.9
   Allantoate + 2 H+ + 2 H2O => CO2 + 2 Ammonium + (-)-Ureidoglycolate  (cytosol)
   Genes: WP_015930274.1

34. L-fucose isomerase, EC 5.3.1.3
   D Arabinose <=> D-Ribulose  (cytosol)
   Genes: WP_050783459.1

35. 3,5-cyclic-nucleotide phosphodiesterase
   H2O + Cyclic diguanosine monophosphate => H+ + 5-Phosphoguanylyl(3->5)guanosine  (cytosol)
   Genes: WP_015927027.1 or WP_015928025.1 or WP_015930069.1 or WP_015930207.1 or WP_015931794.1 or WP_015931907.1

36. Cytidine hydrolase, EC 3.2.2.8
   Cytidine + H2O => Cytosine + D-Ribose  (cytosol)

37. Ribokinase, EC 2.7.1.15
   ATP + D-Ribose => ADP + H+ + Alpha-D-Ribose 5-phosphate  (cytosol)
   Genes: WP_083786593.1

38. Phosphopentomutase, EC 5.4.2, 5.4.2.2, 5.4.2.7
   Alpha-D-Ribose 1-phosphate <=> Alpha-D-Ribose 5-phosphate  (cytosol)
   Genes: WP_015928761.1 or WP_015931598.1

39. Deoxyribokinase, EC 2.7.1.15
   ATP + Deoxyribose => 2-Deoxy-D-ribose 5-phosphate + ADP + H+  (cytosol)
   Genes: WP_083786593.1

40. Phosphopentomutase 2 (deoxyribose), EC 5.4.2.7
   2-Deoxy-D-ribose 1-phosphate <=> 2-Deoxy-D-ribose 5-phosphate  (cytosol)
   Genes: WP_015931598.1

41. D(-)-tartrate dehydratase, EC 4.2.1.81
   D-tartrate => H2O + Oxaloacetate  (cytosol)
   Genes: WP_015933073.1

42. Glycerol-2-phosphate phosphatase, EC 3.1.3.19
   Glycerol 2-phosphate + H2O => Glycerol + Phosphate  (cytosol)
   Genes: WP_015933580.1

43. Galactarate dehydratase, EC 4.2.1.42
   D-Galactarate => 5-Dehydro-4-deoxy-D-glucarate + H2O  (cytosol)
   Genes: WP_015930269.1 or WP_043749226.1

44. 5-dehydro-4-deoxyglucarate aldolase, EC 4.1.2.20
   5-Dehydro-4-deoxy-D-glucarate => 2-Hydroxy-3-oxopropanoate + Pyruvate  (cytosol)
   Genes: WP_015928525.1 or WP_015933398.1

45. Hydroxypyruvate isomerase, EC 5.3.1.22
   Hydroxypyruvate <=> 2-Hydroxy-3-oxopropanoate  (cytosol)
   Genes: WP_015929698.1

46. Tartronate semialdehyde reductase, EC 1.1.1.60
   2-Hydroxy-3-oxopropanoate + H+ + NADH <=> (R)-Glycerate + NAD+  (cytosol)
   Genes: WP_015929699.1 or WP_015931948.1 or WP_015933039.1 or WP_015934256.1

47. Galactonate dehydratase, EC 4.2.1.6
   D-Galactonate => 2-Dehydro-3-deoxy-D-galactonate + H2O  (cytosol)
   Genes: WP_043751877.1 or WP_043754144.1

48. 2-dehydro-3-deoxygalactonokinase, EC 2.7.1.58
   2-Dehydro-3-deoxy-D-galactonate + ATP => 2-Dehydro-3-deoxy-D-galactonate 6-phosphate + ADP + H+  (cytosol)
   Genes: WP_015931296.1

49. Glucarate dehydratase, EC 4.2.1.40
   D-Glucarate => 5-Dehydro-4-deoxy-D-glucarate + H2O  (cytosol)
   Genes: WP_015933399.1

50. L-gulonate reductase, EC 1.1.1.380
   2 NAD+ + L-gulonate => D-Fructuronate + 2 NADH  (cytosol)

51. Mannonate oxidoreductase, EC 1.1.1.57
   D-Mannonate + NAD+ <=> D-Fructuronate + H+ + NADH  (cytosol)
   Genes: WP_015927687.1

52. Hydroxypyruvate reductase (NADH), EC 1.1.1.81
   H+ + Hydroxypyruvate + NADH => (R)-Glycerate + NAD+  (cytosol)
   Genes: WP_015927131.1 or WP_015928199.1 or WP_015933125.1 or WP_015933416.1

53. Hydroxypyruvate reductase (NADPH), EC 1.1.1.81
   H+ + Hydroxypyruvate + NADPH => (R)-Glycerate + NADP+  (cytosol)
   Genes: WP_015927131.1 or WP_015928199.1

54. L-idonate 5-dehydrogenase, EC 1.1.1.366
   5-Dehydro-D-gluconate + H+ + NADH <=> L-Idonate + NAD+  (cytosol)
   Genes: WP_015932112.1

55. L-indonate 5-dehydrogenase (NADP), EC 1.1.1.264
   5-Dehydro-D-gluconate + H+ + NADPH => L-Idonate + NADP+  (cytosol)
   Genes: WP_015932112.1

56. B-galactosidase, EC 3.2.1.23
   H2O + Lactose => D-Galactose + D-Glucose  (cytosol)
   Genes: WP_015928947.1

57. Galactokinase, EC 2.7.1.6
   ATP + D-Galactose <=> ADP + Alpha-D-Galactose 1-phosphate + H+  (cytosol)

58. UDPglucose--hexose-1-phosphate uridylyltransferase, EC 2.7.7.12
   Alpha-D-Galactose 1-phosphate + UDPglucose <=> D-Glucose 1-phosphate + UDPgalactose  (cytosol)

59. Phosphoglucomutase, EC 5.4.2.5
   D-Glucose 1-phosphate <=> D-Glucose 6-phosphate  (cytosol)
   Genes: WP_015927078.1 or WP_015927846.1 or WP_015927981.1 or WP_015931054.1

60. Alpha,alpha-trehalose-phosphate synthase (UDP-forming), EC 2.4.1.15
   D-Glucose 6-phosphate + UDPglucose => H+ + Alpha,alpha'-Trehalose 6-phosphate + UDP  (cytosol)
   Genes: WP_015933841.1

61. Trehalose-6-phosphate hydrolase, EC 3.2.1.93
   H2O + Alpha,alpha'-Trehalose 6-phosphate => D-Glucose 6-phosphate + D-Glucose  (cytosol)
   Genes: WP_012631178.1 or WP_015931724.1 or WP_015933837.1

62. Trehalose-phosphatase, EC 3.1.3.12
   H2O + Alpha,alpha'-Trehalose 6-phosphate => Phosphate + Trehalose  (cytosol)
   Genes: WP_015926977.1 or WP_015933218.1 or WP_015933841.1

63. Maltose trehalose isomerase, EC 5.4.99.16
   Trehalose <=> Maltose  (cytosol)
   Genes: WP_015931108.1 or WP_015933836.1

64. UDPglucose 4-epimerase, EC 5.1.3.2
   UDPglucose <=> UDPgalactose  (cytosol)
   Genes: WP_015927186.1 or WP_015927697.1 or WP_015927879.1 or WP_015930836.1 or WP_015930837.1 or WP_015934185.1 or WP_015934187.1 or WP_043747860.1

65. B-galactosidase, EC 3.2.1.23
   H2O + Lactose => D-Galactose + D-Glucose  (periplasm)
   Genes: WP_015928947.1

66. Lactaldehyde dehydrogenase, EC 1.2.1.22
   H2O + L-Lactaldehyde + NAD+ => 2 H+ + L-Lactate + NADH  (cytosol)
   Genes: WP_015929534.1 or WP_015933116.1 or WP_015933849.1

67. Lacaldehyde reductase (S-propane-1,2-diol forming), EC 1.1.1.77
   H+ + L-Lactaldehyde + NADH <=> (S)-Propane-1,2-diol + NAD+  (cytosol)
   Genes: WP_015928104.1

68. Malate decarboxylating oxidoreductase (decarboxylating), EC 1.1.1.83
   D-Malate + NAD+ => CO2 + NADH + Pyruvate  (cytosol)
   Genes: WP_015928136.1 or WP_015932238.1

69. Maltodextrin glucosidase (maltoheptaose), EC 3.2.1.20
   H2O + Maltoheptaose => D-Glucose + Maltohexaose  (cytosol)
   Genes: WP_015931724.1

70. Maltodextrin glucosidase (maltohexaose), EC 3.2.1.20
   H2O + Maltohexaose => D-Glucose + Maltopentaose  (cytosol)
   Genes: WP_015931724.1

71. Maltodextrin glucosidase (maltopentaose), EC 3.2.1.74
   H2O + Maltopentaose => D-Glucose + Maltotetraose  (cytosol)
   Genes: WP_015931724.1

72. Maltodextrin glucosidase (maltotetraose)
   H2O + Maltotetraose => D-Glucose + Maltotriose  (cytosol)
   Genes: WP_015931724.1

73. Maltodextrin glucosidase (maltotriose), EC 3.2.1.20
   H2O + Maltotriose => D-Glucose + Maltose  (cytosol)
   Genes: WP_015931724.1

74. Maltooligosyltrehalose synthase (maltotetraose)
   Maltotetraose => Maltosyltrehalose  (cytosol)
   Genes: WP_015933838.1

75. Maltooligosyltrehalose trehalohydrolase (maltosyltrehalose)
   H2O + Maltosyltrehalose => Maltose + Trehalose  (cytosol)
   Genes: WP_015933839.1

76. Maltooligosyltrehalose synthase (maltopentaose)
   Maltopentaose => Maltotriosyltrehalose  (cytosol)
   Genes: WP_015933838.1

77. Maltooligosyltrehalose trehalohydrolase (maltotriosyltrehalose)
   H2O + Maltotriosyltrehalose => Maltotriose + Trehalose  (cytosol)
   Genes: WP_015933839.1

78. Maltooligosyltrehalose synthase (maltohexaose)
   Maltohexaose => Maltotetraosyltrehalose  (cytosol)
   Genes: WP_015933838.1

79. Maltooligosyltrehalose trehalohydrolase (maltotetraosyltrehalose)
   H2O + Maltotetraosyltrehalose => Maltotetraose + Trehalose  (cytosol)
   Genes: WP_015933839.1

80. Methylmalonyl-CoA mutase
   Succinyl-CoA => (S)-Methylmalonyl-CoA  (cytosol)
   Genes: WP_043747741.1

81. Methylmalonyl-CoA epimerase, EC 5.1.99.1
   (R)-Methylmalonyl-CoA <=> (S)-Methylmalonyl-CoA  (cytosol)
   Genes: WP_012631113.1 or WP_015930669.1

82. Methylmalonyl-CoA mutase, EC 5.4.99.2
   Succinyl-CoA => (R)-Methylmalonyl-CoA  (cytosol)
   Genes: WP_015929405.1 or WP_043747741.1 or (WP_015931078.1 and WP_015931878.1)

83. D-mannonate hydrolyase, EC 4.2.1.8
   D-Mannonate => 2-Dehydro-3-deoxy-D-gluconate + H2O  (cytosol)
   Genes: WP_015927688.1

84. 2-dehydro-3-deoxygluconokinase, EC 2.7.1.45
   2-Dehydro-3-deoxy-D-gluconate + ATP => 2-Dehydro-3-deoxy-D-gluconate 6-phosphate + ADP + H+  (cytosol)
   Genes: WP_015931051.1

85. Maltooligosyltrehalose synthase (maltoheptaose)
   Maltoheptaose => Maltopentaosyltrehalose  (cytosol)
   Genes: WP_015933838.1

86. Maltooligosyltrehalose trehalohydrolase (maltopentaosyltrehalose)
   H2O + Maltopentaosyltrehalose => Maltopentaose + Trehalose  (cytosol)
   Genes: WP_015933839.1

87. Phenylacetate-CoA ligase, EC 6.2.1.30
   ATP + CoA + Phenylacetic acid => AMP + Phenylacetyl-CoA + Diphosphate  (cytosol)
   Genes: WP_015929951.1

88. Ring 1,2-phenylacetyl-CoA epoxidase (NADPH)
   H+ + NADPH + O2 + Phenylacetyl-CoA => H2O + NADP+ + Ring 1,2-epoxyphenylacetyl-CoA  (cytosol)
   Genes: WP_015929938.1 and WP_015929939.1 and WP_015929940.1 and WP_015933498.1 and WP_015933502.1

89. Ring 1,2-epoxyphenylacetyl-CoA isomerase (oxepin-CoA forming)
   Ring 1,2-epoxyphenylacetyl-CoA <=> 2-oxepin-2(3H)-ylideneacetyl-CoA  (cytosol)
   Genes: WP_015931972.1

90. Oxepin-CoA hydrolase/ 3-oxo-5,6-dehydrosuberyl-CoA semialdehyde dehydrogenase (NADP+)
   2-oxepin-2(3H)-ylideneacetyl-CoA + 2 H2O + NADP+ => 3-oxo-5,6-dehydrosuberyl-CoA + 2 H+ + NADPH  (cytosol)
   Genes: WP_015929943.1

91. 3-oxo-5,6-dehydrosuberyl-CoA thiolase, EC 2.3.1.223
   3-oxo-5,6-dehydrosuberyl-CoA + CoA => 2,3-dehydroadipyl-CoA + Acetyl-CoA  (cytosol)
   Genes: WP_015929945.1 and WP_015931972.1

92. 2,3-dehydroadipyl-CoA hydratase, EC 4.2.1.17
   2,3-dehydroadipyl-CoA + H2O <=> (3S)-3-Hydroxyadipyl-CoA  (cytosol)
   Genes: WP_015926905.1 or WP_015929867.1

93. 3-hydroxyadipyl-CoA dehydrogenase (NAD+), EC 1.1.1.35
   (3S)-3-Hydroxyadipyl-CoA + NAD+ <=> H+ + NADH + 3-Oxoadipyl-CoA  (cytosol)
   Genes: WP_015931612.1

94. Acetyl-CoA:acetoacetyl-CoA transferase, EC 2.8.3.8
   Acetoacetate + Acetyl-CoA => Acetoacetyl-CoA + Acetate  (cytosol)
   Genes: WP_015928936.1 and WP_043748485.1

95. Acetyl-CoA:hexanoate-CoA transferase, EC 2.8.3.8
   Acetyl-CoA + Hexanoate (n-C6:0) => Acetate + Hexanoyl-CoA (n-C6:0CoA)  (cytosol)
   Genes: WP_015928936.1 and WP_043748485.1

96. Phosphoglycolate phosphatase, EC 3.1.3.18
   2-Phosphoglycolate + H2O => Glycolate + Phosphate  (cytosol)
   Genes: WP_015927078.1 or WP_015930919.1 or WP_015932726.1 or WP_015933252.1

97. Glycolate oxidase
   Glycolate + Ubiquinone-8 => Glyoxylate + Ubiquinol-8  (cytosol)
   Genes: WP_012631389.1 or (WP_015927414.1 and WP_015931087.1) or (WP_015927414.1 and WP_015927417.1 and WP_015931087.1)

98. Glycolate oxidase
   Glycolate + Menaquinone 8 => Glyoxylate + Menaquinol 8  (cytosol)
   Genes: WP_012631389.1 or (WP_015927414.1 and WP_015931087.1) or (WP_015927414.1 and WP_015927417.1 and WP_015931087.1)

99. Glycolate oxidase
   2-Demethylmenaquinone 8 + Glycolate => 2-Demethylmenaquinol 8 + Glyoxylate  (cytosol)
   Genes: WP_012631389.1 or (WP_015927414.1 and WP_015931087.1) or (WP_015927414.1 and WP_015927417.1 and WP_015931087.1)

100. Phosphomannomutase, EC 5.4.2.8
   D-Mannose 1-phosphate <=> D-Mannose 6-phosphate  (cytosol)
   Genes: WP_015927887.1 or WP_015930838.1

101. Mannose-6-phosphate isomerase, EC 5.3.1.8
   D-Mannose 6-phosphate <=> D-Fructose 6-phosphate  (cytosol)
   Genes: WP_015930838.1 or WP_015932002.1

102. Mannose 6-phosphate phosphatase
   H2O + D-Mannose 6-phosphate => D-Mannose + Phosphate  (cytosol)
   Genes: WP_012631265.1

103. Hexokinase (D-mannose:ATP), EC 2.7.1.7
   ATP + D-Mannose => ADP + H+ + D-Mannose 6-phosphate  (cytosol)

104. Sucrose hydrolyzing enzyme, EC 3.2.1.48
   H2O + Sucrose => D-Fructose + D-Glucose  (cytosol)
   Genes: WP_015931724.1

105. Hexokinase (D-fructose:ATP), EC 2.7.1.4
   ATP + D-Fructose => ADP + D-Fructose 6-phosphate + H+  (cytosol)
   Genes: WP_015927065.1 or WP_015927957.1

106. L-xylulokinase, EC 2.7.1.53
   ATP + L-Xylulose => ADP + H+ + L-Xylulose 5-phosphate  (cytosol)

107. L-xylulose 5-phosphate 3-epimerase, EC 5.1.3.22
   L-Xylulose 5-phosphate => L-Ribulose 5-phosphate  (cytosol)

108. L-ribulose-phosphate 4-epimerase, EC 5.1.3.4
   L-Ribulose 5-phosphate <=> D-Xylulose 5-phosphate  (cytosol)
   Genes: WP_015928194.1 or WP_015929990.1

109. Formyl-CoA Transferase, EC 2.8.3.16
   Formyl-CoA + Oxalate <=> Formate + Oxalyl-CoA  (cytosol)
   Genes: WP_015931332.1

110. Oxalyl-CoA decarboxylase, EC 4.1.1.8
   H+ + Oxalyl-CoA => CO2 + Formyl-CoA  (cytosol)
   Genes: WP_015931330.1

111. Gamma-glutamyl-gamma aminobutyric acid dehydrogenase, EC 1.2.1.-
   Gamma-glutamyl-gamma-butyraldehyde + H2O + NADP+ <=> Gamma-glutamyl-gamma aminobutyric acid + 2 H+ + NADPH  (cytosol)
   Genes: WP_015929534.1

112. Gamma-glutamyl-gamma-aminobutyric acid hydrolase, EC 3.5.1.94
   Gamma-glutamyl-gamma aminobutyric acid + H2O => 4-Aminobutanoate + L-Glutamate  (cytosol)

113. Gamma glutamyl putrescine synthase, EC 6.3.1.11
   ATP + L-Glutamate + Putrescine => ADP + Gamma-glutamyl-putrescine + H+ + Phosphate  (cytosol)

114. Gamma glutamyl putrescine oxidase
   Gamma-glutamyl-putrescine + H2O + O2 => Gamma-glutamyl-gamma-butyraldehyde + Hydrogen peroxide + Ammonium  (cytosol)
   Genes: WP_050783354.1